One subsystem of EMBL GEMs Mesorhizobium ciceri biovar biserrulae WSM1271, a genome-scale metabolic model of Mesorhizobium ciceri biovar biserrulae WSM1271: 118 reactions and 140 genes.
The model file names no subsystems; reactions are grouped by the subsystem or pathway that their identifiers have in BiGG, VMH, KEGG or MetaCyc, so a group may be only a fragment of its pathway.

1. 2-dehydro-D-gluconate reductase (NADH)
   H+ + NADH + 2-Dehydro-D-gluconate → D-Gluconate + NAD+  (cytosol)
   Genes: YP_004141245.1

2. 5-dehydro-D-gluconate reductase, EC 1.1.1.69
   5-Dehydro-D-gluconate + H+ + NADPH ⇌ D-Gluconate + NADP+  (cytosol)
   Genes: YP_004142219.1

3. Gluconokinase, EC 2.7.1.12
   ATP + D-Gluconate → 6-Phospho-D-gluconate + ADP + H+  (cytosol)
   Genes: YP_004142234.1

4. 2-dehydro-D-gluconate reductase (NADPH), EC 1.1.1.215
   H+ + NADPH + 2-Dehydro-D-gluconate → D-Gluconate + NADP+  (cytosol)
   Genes: YP_004141245.1

5. 2hh24dd hydratase
   H2O + 2-Hydroxyhepta-2-4-dienedioate → 2,4-Dihydroxyhept-2-enedioate  (cytosol)
   Genes: YP_004139902.1 or YP_004142170.1

6. 2,4-dihydroxyhept-2-ene-1,7-dioic acid aldolase, EC 4.1.2.52
   2,4-Dihydroxyhept-2-enedioate → Pyruvate + Succinic semialdehyde  (cytosol)
   Genes: YP_004141776.1 or (YP_004139335.1 and YP_004141776.1) or (YP_004141776.1 and YP_004143512.1)

7. 2-dehydro-3-deoxy-6-phosphogalactonate aldolase, EC 4.1.2.55
   2-Dehydro-3-deoxy-D-galactonate 6-phosphate ⇌ Glyceraldehyde 3-phosphate + Pyruvate  (cytosol)
   Genes: YP_004139952.1

8. Tagatose-bisphosphate aldolase, EC 4.1.2.40
   D-Tagatose 1,6-biphosphate ⇌ Dihydroxyacetone phosphate + Glyceraldehyde 3-phosphate  (cytosol)

9. Glycerol-3-phosphate dehydrogenase (NADP), EC 1.1.1.94
   Glycerol 3-phosphate + NADP+ ⇌ Dihydroxyacetone phosphate + H+ + NADPH  (cytosol)
   Genes: YP_004140261.1

10. Methylisocitrate lyase, EC 4.1.3.30
   Methylisocitrate ⇌ Pyruvate + Succinate  (cytosol)
   Genes: YP_004139399.1 or YP_004141303.1

11. Arabinose-5-phosphate isomerase, EC 5.3.1.13
   D-Ribulose 5-phosphate ⇌ D-Arabinose 5-phosphate  (cytosol)
   Genes: YP_004141086.1

12. N-acetylmuramate 6-phosphate hydrolase, EC 4.2.1.126
   N-acetylmuramate 6-phosphate + H2O → N-Acetyl-D-glucosamine 6-phosphate + D-Lactate  (cytosol)
   Genes: YP_004139930.1

13. N-acetylglucosamine-6-phosphate deacetylase, EC 3.5.1.25
   N-Acetyl-D-glucosamine 6-phosphate + H2O → Acetate + D-Glucosamine 6-phosphate  (cytosol)
   Genes: YP_004139934.1 or YP_004141175.1

14. N-acetylmannosamine 6-phosphate epimerase, EC 5.1.3.9
   N-Acetyl-D-mannosamine 6-phosphate ⇌ N-Acetyl-D-glucosamine 6-phosphate  (cytosol)
   Genes: YP_004141807.1

15. N-Acetylneuraminate lyase, EC 4.1.3.3
   N-Acetylneuraminate → N-Acetyl-D-mannosamine + Pyruvate  (cytosol)
   Genes: YP_004139523.1

16. N-acetyl-D-mannosamine kinase, EC 2.7.1.60
   N-Acetyl-D-mannosamine + ATP → N-Acetyl-D-mannosamine 6-phosphate + ADP + H+  (cytosol)
   Genes: YP_004139689.1

17. Alcohol dehydrogenase (methanol), EC 1.1.1.244
   Methanol + NAD+ ⇌ Formaldehyde + H+ + NADH  (cytosol)
   Genes: YP_004144533.1

18. Alcohol dehydrogenase (glycerol), EC 1.1.1.72
   D-Glyceraldehyde + H+ + NADH ⇌ Glycerol + NAD+  (cytosol)
   Genes: YP_004143330.1

19. Glycerol kinase, EC 2.7.1.30
   ATP + Glycerol → ADP + Glycerol 3-phosphate + H+  (cytosol)
   Genes: YP_004143191.1

20. Glycerol-3-phosphatase, EC 3.1.3.21
   Glycerol 3-phosphate + H2O → Glycerol + Phosphate  (cytosol)
   Genes: YP_004140371.1 or YP_004142949.1

21. Alcohol dehydrogenase (butanol), EC 1.1.1, 1.1.1.-
   NAD+ + Butanol ⇌ Butanal + H+ + NADH  (cytosol)
   Genes: YP_004144533.1

22. Aldehyde dehydrogenase (butanal, NAD)
   Butanal + H2O + NAD+ → Butyrate (n-C4:0) + 2 H+ + NADH  (cytosol)
   Genes: YP_004144542.1

23. Acetyl-CoA:butyrate-CoA transferase, EC 2.8.3.8
   Acetyl-CoA + Butyrate (n-C4:0) → Acetate + Butanoyl-CoA  (cytosol)
   Genes: YP_004140308.1 and YP_004141065.1

24. Aldehyde dehydrogenase (propanal, NADP)
   H2O + NADP+ + Propanal → 2 H+ + NADPH + Propionate (n-C3:0)  (cytosol)
   Genes: YP_004134418.1

25. Acetate-CoA ligase (ADP-forming), EC 6.2.1.13
   ATP + CoA + Propionate (n-C3:0) → ADP + Phosphate + Propanoyl-CoA  (cytosol)
   Genes: YP_004140376.1

26. 2-methylcitrate synthase, EC 2.3.3.5
   H2O + Oxaloacetate + Propanoyl-CoA → 2-Methylcitrate + CoA + H+  (cytosol)
   Genes: YP_004140541.1

27. 2-methylcitrate dehydratase, EC 4.2.1.79
   2-Methylcitrate → Cis-2-Methylaconitate + H2O  (cytosol)

28. 2-methylisocitrate dehydratase, EC 4.2.1.99
   Cis-2-Methylaconitate + H2O ⇌ Methylisocitrate  (cytosol)
   Genes: YP_004140183.1

29. Pyruvate synthase
   2-Oxobutanoate + CoA + Ferredoxin (oxidized form 4:2) ⇌ CO2 + H+ + Propanoyl-CoA + Ferredoxin (reduced form 4:2)  (cytosol)

30. 4-methyl-2-oxopentaoate dehydrogenase (ferredoxin)
   4-Methyl-2-oxopentanoate + CoA + Ferredoxin (oxidized form 4:2) ⇌ CO2 + H+ + Isovaleryl-CoA + Ferredoxin (reduced form 4:2)  (cytosol)

31. Phosphate acetyltransferase, EC 2.3.1.8
   Phosphate + Propanoyl-CoA → CoA + Propanoyl phosphate  (cytosol)

32. Propionate kinase, EC 2.7.2.15
   ADP + Propanoyl phosphate ⇌ ATP + Propionate (n-C3:0)  (cytosol)
   Genes: YP_004142268.1 or YP_004142916.1

33. Allantoate amidohydrolase, EC 3.5.3.9
   Allantoate + 2 H+ + 2 H2O → CO2 + 2 Ammonium + (-)-Ureidoglycolate  (cytosol)

34. L-fucose isomerase, EC 5.3.1.3
   D Arabinose ⇌ D-Ribulose  (cytosol)
   Genes: YP_004139406.1

35. L-arabinose isomerase, EC 5.3.1.4
   L-Arabinose ⇌ L-Ribulose  (cytosol)

36. L-ribulokinase (L-ribulose), EC 2.7.1.16
   ATP + L-Ribulose → ADP + H+ + L-Ribulose 5-phosphate  (cytosol)
   Genes: YP_004141633.1

37. L-ribulose-phosphate 4-epimerase, EC 5.1.3.4
   L-Ribulose 5-phosphate ⇌ D-Xylulose 5-phosphate  (cytosol)
   Genes: YP_004139762.1

38. Arginine deiminase, EC 3.5.3.6
   L-Arginine + H2O → L-Citrulline + Ammonium  (cytosol)
   Genes: YP_004139539.1

39. 3,5-cyclic-nucleotide phosphodiesterase
   H2O + Cyclic diguanosine monophosphate → H+ + 5-Phosphoguanylyl(3->5)guanosine  (cytosol)
   Genes: YP_004140138.1 or YP_004140771.1 or YP_004141377.1 or YP_004143966.1 or YP_004144336.1

40. Cytidine hydrolase, EC 3.2.2.8
   Cytidine + H2O → Cytosine + D-Ribose  (cytosol)
   Genes: YP_004140953.1 or YP_004141659.1 or YP_004141730.1

41. Ribokinase, EC 2.7.1.15
   ATP + D-Ribose → ADP + H+ + Alpha-D-Ribose 5-phosphate  (cytosol)
   Genes: YP_004140747.1 or YP_004140958.1 or YP_004143568.1 or YP_004144349.1

42. Phosphopentomutase, EC 5.4.2, 5.4.2.2, 5.4.2.7
   Alpha-D-Ribose 1-phosphate ⇌ Alpha-D-Ribose 5-phosphate  (cytosol)
   Genes: YP_004144081.1 or YP_004144094.1 or YP_004145092.1

43. Ribose 5-phosphate phosphatase
   H2O + Alpha-D-Ribose 5-phosphate → Phosphate + D-Ribose  (cytosol)
   Genes: YP_004142949.1

44. Dihydroxyacetone phosphotransferase, EC 2.7.1.121
   Dihydroxyacetone + Phosphoenolpyruvate → Dihydroxyacetone phosphate + Pyruvate  (cytosol)
   Genes: (YP_004139435.1 and YP_004139436.1 and YP_004139437.1 and YP_004139440.1 and YP_004140689.1) or (YP_004139435.1 and YP_004139436.1 and YP_004139437.1 and YP_004140689.1 and YP_004144464.1) or (YP_004139435.1 and YP_004139437.1 and YP_004139440.1 and YP_004139686.1 and YP_004140689.1)

45. Deoxyribokinase, EC 2.7.1.15
   ATP + Deoxyribose → 2-Deoxy-D-ribose 5-phosphate + ADP + H+  (cytosol)
   Genes: YP_004144349.1

46. Deoxyribose-phosphate aldolase, EC 4.1.2.4
   2-Deoxy-D-ribose 5-phosphate → Acetaldehyde + Glyceraldehyde 3-phosphate  (cytosol)
   Genes: YP_004139920.1

47. Aldehyde dehydrogenase (acetaldehyde, NAD), EC 1.2.1.5
   Acetaldehyde + H2O + NAD+ → Acetate + 2 H+ + NADH  (cytosol)
   Genes: YP_004134387.1 or YP_004134443.1 or YP_004139497.1 or YP_004139911.1 or YP_004140293.1 or YP_004141193.1 or YP_004141818.1 or YP_004144542.1

48. Aldehyde dehydrogenase (acetaldehyde, NADP), EC 1.2.1.5
   Acetaldehyde + H2O + NADP+ → Acetate + 2 H+ + NADPH  (cytosol)
   Genes: YP_004134418.1 or YP_004141063.1

49. Phosphopentomutase 2 (deoxyribose), EC 5.4.2.7
   2-Deoxy-D-ribose 1-phosphate ⇌ 2-Deoxy-D-ribose 5-phosphate  (cytosol)
   Genes: YP_004145092.1

50. Formyl-CoA Transferase, EC 2.8.3.16
   Formyl-CoA + Oxalate ⇌ Formate + Oxalyl-CoA  (cytosol)
   Genes: YP_004142287.1 or YP_004144813.1

51. Glycerol-2-phosphate phosphatase, EC 3.1.3.19
   Glycerol 2-phosphate + H2O → Glycerol + Phosphate  (cytosol)
   Genes: YP_004140481.1

52. Galactarate dehydratase, EC 4.2.1.42
   D-Galactarate → 5-Dehydro-4-deoxy-D-glucarate + H2O  (cytosol)
   Genes: YP_004139521.1 or YP_004140891.1

53. 5-dehydro-4-deoxyglucarate aldolase, EC 4.1.2.20
   5-Dehydro-4-deoxy-D-glucarate → 2-Hydroxy-3-oxopropanoate + Pyruvate  (cytosol)
   Genes: YP_004141776.1

54. Hydroxypyruvate isomerase, EC 5.3.1.22
   Hydroxypyruvate ⇌ 2-Hydroxy-3-oxopropanoate  (cytosol)
   Genes: YP_004140700.1 or YP_004142768.1

55. Tartronate semialdehyde reductase, EC 1.1.1.60
   2-Hydroxy-3-oxopropanoate + H+ + NADH ⇌ (R)-Glycerate + NAD+  (cytosol)
   Genes: YP_004142224.1 or YP_004142769.1 or YP_004144866.1

56. L-galactonate oxidoreductase, EC 1.1.1.
   L-Galactonate + NAD+ → H+ + NADH + D-Tagaturonate  (cytosol)
   Genes: YP_004140886.1

57. Glucuronate isomerase (D-galacturonate), EC 5.3.1.12
   D-Galacturonate ⇌ D-Tagaturonate  (cytosol)
   Genes: YP_004140396.1

58. Galactonate dehydratase, EC 4.2.1.6
   D-Galactonate → 2-Dehydro-3-deoxy-D-galactonate + H2O  (cytosol)
   Genes: YP_004139531.1 or YP_004139952.1

59. 2-dehydro-3-deoxygalactonokinase, EC 2.7.1.58
   2-Dehydro-3-deoxy-D-galactonate + ATP → 2-Dehydro-3-deoxy-D-galactonate 6-phosphate + ADP + H+  (cytosol)
   Genes: YP_004139953.1

60. Aldose-1-epimerase, EC 5.1.3.3
   Beta D-Galactose → D-Galactose  (periplasm)
   Genes: YP_004141109.1

61. A-galactosidase (melibiose), EC 3.2.1.22
   H2O + Melibiose → D-Galactose + D-Glucose  (cytosol)
   Genes: YP_004141554.1 or YP_004141559.1

62. Galactokinase, EC 2.7.1.6
   ATP + D-Galactose ⇌ ADP + Alpha-D-Galactose 1-phosphate + H+  (cytosol)

63. Xylose isomerase, EC 5.3.1.5
   D-Glucose ⇌ D-Fructose  (cytosol)
   Genes: YP_004139641.1

64. Hexokinase (D-fructose:ATP), EC 2.7.1.4
   ATP + D-Fructose → ADP + D-Fructose 6-phosphate + H+  (cytosol)
   Genes: YP_004144104.1

65. D-fructose 6-phosphate phosphatase
   D-Fructose 6-phosphate + H2O → D-Fructose + Phosphate  (cytosol)
   Genes: YP_004142949.1

66. Mannose-6-phosphate isomerase, EC 5.3.1.8
   D-Mannose 6-phosphate ⇌ D-Fructose 6-phosphate  (cytosol)
   Genes: YP_004142265.1 or YP_004144514.1

67. Sorbitol-6-phosphate dehydrogenase, EC 1.1.1.140
   NAD+ + D-Sorbitol 6-phosphate ⇌ D-Fructose 6-phosphate + H+ + NADH  (cytosol)
   Genes: YP_004144998.1

68. Galactitol-1-phosphate dehydrogenase, EC 1.1.1.251, 1.1.1.
   Galactitol 1-phosphate + NAD+ ⇌ H+ + NADH + D-Tagatose 6-phosphate  (cytosol)
   Genes: YP_004142624.1

69. Phosphofructokinase, EC 2.7.1.56
   ATP + D-Tagatose 6-phosphate → ADP + H+ + D-Tagatose 1,6-biphosphate  (cytosol)
   Genes: YP_004139633.1

70. Glucuronate isomerase (D-glucuronate), EC 5.3.1.12
   D-Glucuronate ⇌ D-Fructuronate  (cytosol)
   Genes: YP_004140396.1

71. Mannonate oxidoreductase, EC 1.1.1.57
   D-Mannonate + NAD+ ⇌ D-Fructuronate + H+ + NADH  (cytosol)
   Genes: YP_004139772.1 or YP_004140395.1

72. Hydroxypyruvate reductase (NADH), EC 1.1.1.81
   H+ + Hydroxypyruvate + NADH → (R)-Glycerate + NAD+  (cytosol)
   Genes: YP_004139231.1 or YP_004139295.1 or YP_004140514.1 or YP_004140865.1 or YP_004141245.1 or YP_004144435.1

73. Hydroxypyruvate reductase (NADPH), EC 1.1.1.81
   H+ + Hydroxypyruvate + NADPH → (R)-Glycerate + NADP+  (cytosol)
   Genes: YP_004139295.1 or YP_004140865.1 or YP_004141245.1

74. Ketoinositol reductase
   Myo-Inositol + NADP+ ⇌ H+ + NADPH + 2-Inosose  (cytosol)
   Genes: YP_004139718.1 or YP_004141673.1

75. B-galactosidase, EC 3.2.1.23
   H2O + Lactose → D-Galactose + D-Glucose  (periplasm)

76. Lactaldehyde dehydrogenase, EC 1.2.1.22
   H2O + L-Lactaldehyde + NAD+ → 2 H+ + L-Lactate + NADH  (cytosol)
   Genes: YP_004139911.1 or YP_004141044.1 or YP_004143330.1 or YP_004144542.1

77. Lacaldehyde reductase (S-propane-1,2-diol forming), EC 1.1.1.77
   H+ + L-Lactaldehyde + NADH ⇌ (S)-Propane-1,2-diol + NAD+  (cytosol)
   Genes: YP_004144533.1

78. Malate decarboxylating oxidoreductase (decarboxylating), EC 1.1.1.83
   D-Malate + NAD+ → CO2 + NADH + Pyruvate  (cytosol)
   Genes: YP_004144544.1

79. Maltodextrin glucosidase (maltoheptaose), EC 3.2.1.20
   H2O + Maltoheptaose → D-Glucose + Maltohexaose  (cytosol)
   Genes: YP_004139616.1

80. Maltodextrin glucosidase (maltohexaose), EC 3.2.1.20
   H2O + Maltohexaose → D-Glucose + Maltopentaose  (cytosol)
   Genes: YP_004139616.1

81. Maltodextrin glucosidase (maltopentaose), EC 3.2.1.74
   H2O + Maltopentaose → D-Glucose + Maltotetraose  (cytosol)
   Genes: YP_004139616.1

82. Maltodextrin glucosidase (maltotetraose)
   H2O + Maltotetraose → D-Glucose + Maltotriose  (cytosol)
   Genes: YP_004139616.1

83. Maltodextrin glucosidase (maltotriose), EC 3.2.1.20
   H2O + Maltotriose → D-Glucose + Maltose  (cytosol)
   Genes: YP_004139616.1

84. Maltose trehalose isomerase, EC 5.4.99.16
   Trehalose ⇌ Maltose  (cytosol)

85. Methylmalonyl-CoA mutase, EC 5.4.99.2
   Succinyl-CoA → (R)-Methylmalonyl-CoA  (cytosol)
   Genes: YP_004144069.1 and YP_004144070.1

86. Methylmalonyl-CoA epimerase, EC 5.1.99.1
   (R)-Methylmalonyl-CoA ⇌ (S)-Methylmalonyl-CoA  (cytosol)
   Genes: YP_004141278.1 or YP_004142474.1

87. D-mannonate hydrolyase, EC 4.2.1.8
   D-Mannonate → 2-Dehydro-3-deoxy-D-gluconate + H2O  (cytosol)
   Genes: YP_004141679.1

88. 2-dehydro-3-deoxygluconokinase, EC 2.7.1.45
   2-Dehydro-3-deoxy-D-gluconate + ATP → 2-Dehydro-3-deoxy-D-gluconate 6-phosphate + ADP + H+  (cytosol)
   Genes: YP_004142600.1

89. 2-oxopent-4-enoate hydratase, EC 4.2.1.80
   H2O + 2-Oxopent-4-enoate → 4-Hydroxy-2-oxopentanoate  (cytosol)
   Genes: YP_004139902.1 or YP_004144039.1

90. Ring 1,2-phenylacetyl-CoA epoxidase (NADPH)
   H+ + NADPH + O2 + Phenylacetyl-CoA → H2O + NADP+ + Ring 1,2-epoxyphenylacetyl-CoA  (cytosol)

91. Ring 1,2-epoxyphenylacetyl-CoA isomerase (oxepin-CoA forming)
   Ring 1,2-epoxyphenylacetyl-CoA ⇌ 2-oxepin-2(3H)-ylideneacetyl-CoA  (cytosol)
   Genes: YP_004144204.1

92. Oxepin-CoA hydrolase/ 3-oxo-5,6-dehydrosuberyl-CoA semialdehyde dehydrogenase (NADP+)
   2-oxepin-2(3H)-ylideneacetyl-CoA + 2 H2O + NADP+ → 3-oxo-5,6-dehydrosuberyl-CoA + 2 H+ + NADPH  (cytosol)
   Genes: YP_004144413.1

93. 3-oxo-5,6-dehydrosuberyl-CoA thiolase, EC 2.3.1.223
   3-oxo-5,6-dehydrosuberyl-CoA + CoA → 2,3-dehydroadipyl-CoA + Acetyl-CoA  (cytosol)
   Genes: YP_004140309.1 and YP_004144204.1

94. 2,3-dehydroadipyl-CoA hydratase, EC 4.2.1.17
   2,3-dehydroadipyl-CoA + H2O ⇌ (3S)-3-Hydroxyadipyl-CoA  (cytosol)
   Genes: YP_004145050.1

95. 3-hydroxyadipyl-CoA dehydrogenase (NAD+), EC 1.1.1.35
   (3S)-3-Hydroxyadipyl-CoA + NAD+ ⇌ H+ + NADH + 3-Oxoadipyl-CoA  (cytosol)
   Genes: YP_004144447.1

96. Acetyl-CoA:acetoacetyl-CoA transferase, EC 2.8.3.8
   Acetoacetate + Acetyl-CoA → Acetoacetyl-CoA + Acetate  (cytosol)
   Genes: YP_004140308.1 and YP_004141065.1

97. Acetyl-CoA:hexanoate-CoA transferase, EC 2.8.3.8
   Acetyl-CoA + Hexanoate (n-C6:0) → Acetate + Hexanoyl-CoA (n-C6:0CoA)  (cytosol)
   Genes: YP_004140308.1 and YP_004141065.1

98. Phosphoglycolate phosphatase, EC 3.1.3.18
   2-Phosphoglycolate + H2O → Glycolate + Phosphate  (cytosol)
   Genes: YP_004139347.1 or YP_004139397.1 or YP_004143448.1

99. Glycolate oxidase
   Glycolate + Ubiquinone-8 → Glyoxylate + Ubiquinol-8  (cytosol)
   Genes: (YP_004141717.1 and YP_004141718.1) or (YP_004141717.1 and YP_004141718.1 and YP_004141719.1)

100. Glycolate oxidase
   Glycolate + Menaquinone 8 → Glyoxylate + Menaquinol 8  (cytosol)
   Genes: (YP_004141717.1 and YP_004141718.1) or (YP_004141717.1 and YP_004141718.1 and YP_004141719.1)

101. Glycolate oxidase
   2-Demethylmenaquinone 8 + Glycolate → 2-Demethylmenaquinol 8 + Glyoxylate  (cytosol)
   Genes: (YP_004141717.1 and YP_004141718.1) or (YP_004141717.1 and YP_004141718.1 and YP_004141719.1)

102. Phosphoglucomutase, EC 5.4.2.5
   D-Glucose 1-phosphate ⇌ D-Glucose 6-phosphate  (cytosol)
   Genes: YP_004139763.1 or YP_004139773.1 or YP_004140683.1 or YP_004144081.1 or YP_004144094.1 or YP_004144156.1

103. Alpha,alpha-trehalose-phosphate synthase (UDP-forming), EC 2.4.1.15
   D-Glucose 6-phosphate + UDPglucose → H+ + Alpha,alpha'-Trehalose 6-phosphate + UDP  (cytosol)
   Genes: YP_004142267.1

104. Trehalose-phosphatase, EC 3.1.3.12
   H2O + Alpha,alpha'-Trehalose 6-phosphate → Phosphate + Trehalose  (cytosol)
   Genes: YP_004142268.1

105. Phosphomannomutase, EC 5.4.2.8
   D-Mannose 1-phosphate ⇌ D-Mannose 6-phosphate  (cytosol)
   Genes: YP_004144081.1 or YP_004144514.1

106. Mannose 6-phosphate phosphatase
   H2O + D-Mannose 6-phosphate → D-Mannose + Phosphate  (cytosol)
   Genes: YP_004140692.1 or YP_004142949.1

107. Hexokinase (D-mannose:ATP), EC 2.7.1.7
   ATP + D-Mannose → ADP + H+ + D-Mannose 6-phosphate  (cytosol)

108. Sucrose hydrolyzing enzyme, EC 3.2.1.48
   H2O + Sucrose → D-Fructose + D-Glucose  (cytosol)
   Genes: YP_004139616.1

109. UDPglucose 4-epimerase, EC 5.1.3.2
   UDPglucose ⇌ UDPgalactose  (cytosol)
   Genes: YP_004141671.1 or YP_004142225.1 or YP_004143887.1 or YP_004144591.1 or YP_004144592.1 or YP_004145008.1

110. Uridine hydrolase, EC 3.2.2.3
   H2O + Uridine → D-Ribose + Uracil  (cytosol)
   Genes: YP_004140953.1 or YP_004141659.1 or YP_004141730.1

111. Xylose isomerase, EC 5.3.1.5
   D-Xylose ⇌ D-Xylulose  (cytosol)
   Genes: YP_004139641.1

112. Xylulokinase, EC 2.7.1.17
   ATP + D-Xylulose → ADP + H+ + D-Xylulose 5-phosphate  (cytosol)
   Genes: YP_004139639.1 or YP_004140693.1 or YP_004141633.1

113. L-xylulokinase, EC 2.7.1.53
   ATP + L-Xylulose → ADP + H+ + L-Xylulose 5-phosphate  (cytosol)
   Genes: YP_004140838.1

114. L-xylulose 5-phosphate 3-epimerase, EC 5.1.3.22
   L-Xylulose 5-phosphate → L-Ribulose 5-phosphate  (cytosol)

115. Gamma-glutamyl-gamma aminobutyric acid dehydrogenase, EC 1.2.1.-
   Gamma-glutamyl-gamma-butyraldehyde + H2O + NADP+ ⇌ Gamma-glutamyl-gamma aminobutyric acid + 2 H+ + NADPH  (cytosol)
   Genes: YP_004134443.1 or YP_004139911.1

116. Gamma-glutamyl-gamma-aminobutyric acid hydrolase, EC 3.5.1.94
   Gamma-glutamyl-gamma aminobutyric acid + H2O → 4-Aminobutanoate + L-Glutamate  (cytosol)
   Genes: YP_004139568.1

117. Gamma glutamyl putrescine synthase, EC 6.3.1.11
   ATP + L-Glutamate + Putrescine → ADP + Gamma-glutamyl-putrescine + H+ + Phosphate  (cytosol)
   Genes: YP_004139581.1

118. Gamma glutamyl putrescine oxidase
   Gamma-glutamyl-putrescine + H2O + O2 → Gamma-glutamyl-gamma-butyraldehyde + Hydrogen peroxide + Ammonium  (cytosol)
   Genes: YP_004140305.1

Subsystem: Alternate Carbon Metabolism